Organism: Oryctes borbonicus. Proteins placed by automatic annotation (unreviewed entries).

Member: very-long-chain (3R)-3-hydroxyacyl-CoA dehydratase (EC 4.2.1.134). Genes: AMK59_7271 (A0A0T6AW94), AMK59_3056 (A0A0T6B994)
  a very-long-chain (3R)-3-hydroxyacyl-CoA = a very-long-chain (2E)-enoyl-CoA + H2O [RHEA:45812]
Other members. Genes: AMK59_7992 (A0A0T6ATK8)

Pathway: fatty acid biosynthesis (lipid metabolism) in Oryctes borbonicus.
